Pathway: Cysteine and methionine metabolism - Sorghum bicolor (sorghum)
KEGG pathway sbi00270
Organism: Sorghum bicolor (sorghum) (Eukaryotes > Plants > Monocots > Grass family)
Derived from the reference map by orthology, which does not show that the pathway is active here.
Class: Metabolism > Amino acid metabolism

Cysteine and methionine are sulfur-containing amino acids. Cysteine is synthesized from serine through different pathways in different organism groups. In bacteria and plants, cysteine is converted from serine (via acetylserine) by transfer of hydrogen sulfide. In animals, methionine-derived homocysteine is used as sulfur source and its condensation product with serine (cystathionine) is converted to cysteine. Cysteine is metabolized to pyruvate in multiple routes. Methionine is an essential amino acid, which animals cannot synthesize. In bacteria and plants, methionine is synthesized from aspartate. S-Adenosylmethionine (SAM), synthesized from methionine and ATP, is a methyl group donor in many important transfer reactions including DNA methylation for regulation of gene expression. SAM may also be used to regenerate methionine in the methionine salvage pathway.

Methionine salvage pathway (module M00034, complete in this genome):
1) L-Methionine => S-Adenosyl-L-methionine. Orthophosphate + Diphosphate + S-Adenosyl-L-methionine <=> ATP + L-Methionine + H2O (R00177, EC 2.5.1.6). Catalysed by S-adenosylmethionine synthetase: 110433826, 8060304, 8071284.
2) S-Adenosyl-L-methionine => S-Adenosylmethioninamine. S-Adenosyl-L-methionine + H+ <=> S-Adenosylmethioninamine + CO2 (R00178, EC 4.1.1.50). Catalysed by S-adenosylmethionine decarboxylase: 8059669, 8060272, 8075884.
3) S-Adenosylmethioninamine => 5'-Methylthioadenosine. S-Adenosylmethioninamine + Putrescine <=> 5'-Methylthioadenosine + Spermidine (R01920, EC 2.5.1.16). Catalysed by spermidine synthase: 110432894, 8058858, 8078343, 8085223.
4) 5'-Methylthioadenosine => 5-Methylthio-D-ribose. 5'-Methylthioadenosine + H2O <=> Adenine + 5-Methylthio-D-ribose (R01401, EC 3.2.2.16). Catalysed by 5'-methylthioadenosine nucleosidase: 8060610.
5) 5-Methylthio-D-ribose => S-Methyl-5-thio-D-ribose 1-phosphate. ATP + 5-Methylthio-D-ribose <=> ADP + S-Methyl-5-thio-D-ribose 1-phosphate (R04143, EC 2.7.1.100). Catalysed by 5-methylthioribose kinase: 110436221, 8082580.
6) S-Methyl-5-thio-D-ribose 1-phosphate <=> S-Methyl-5-thio-D-ribulose 1-phosphate (R04420, EC 5.3.1.23). Catalysed by methylthioribose-1-phosphate isomerase: 110435746.
7) S-Methyl-5-thio-D-ribulose 1-phosphate => 2,3-Diketo-5-methylthiopentyl-1-phosphate. S-Methyl-5-thio-D-ribulose 1-phosphate <=> 2,3-Diketo-5-methylthiopentyl-1-phosphate + H2O (R07392, EC 4.2.1.109). Catalysed by methylthioribulose 1-phosphate dehydratase / enolase-phosphatase E1: 8155324.
8) 2,3-Diketo-5-methylthiopentyl-1-phosphate => 2-Hydroxy-3-keto-5-methylthiopentenyl-1-phosphate. Reaction R07393. No gene is listed for this step.
9) 2-Hydroxy-3-keto-5-methylthiopentenyl-1-phosphate => 1,2-Dihydroxy-5-(methylthio)pent-1-en-3-one. Reaction R07394. No gene is listed for this step.
- Alternative to steps 8-9: 2,3-Diketo-5-methylthiopentyl-1-phosphate => 1,2-Dihydroxy-5-(methylthio)pent-1-en-3-one. 2,3-Diketo-5-methylthiopentyl-1-phosphate + H2O <=> 1,2-Dihydroxy-5-(methylthio)pent-1-en-3-one + Orthophosphate (R07395, EC 3.1.3.77). Catalysed by methylthioribulose 1-phosphate dehydratase / enolase-phosphatase E1: 8155324.
10) 1,2-Dihydroxy-5-(methylthio)pent-1-en-3-one => 4-Methylthio-2-oxobutanoic acid. 1,2-Dihydroxy-5-(methylthio)pent-1-en-3-one + Oxygen <=> 4-Methylthio-2-oxobutanoic acid + Formate (R07364, EC 1.13.11.54). Catalysed by 1,2-dihydroxy-3-keto-5-methylthiopentene dioxygenase: 110431801, 8059441, 8059853.
11) 4-Methylthio-2-oxobutanoic acid => L-Methionine. 4-Methylthio-2-oxobutanoic acid + L-Glutamate <=> L-Methionine + 2-Oxoglutarate (R07396, EC 2.6.1.5). Catalysed by tyrosine aminotransferase: 110435496, 110435653, 8055490, 8058608, 8059342, 8078226. Alternatively: L-Glutamine + 4-Methylthio-2-oxobutanoic acid <=> 2-Oxoglutaramate + L-Methionine (R12507, EC 2.6.1.117). Catalysed by L-glutamine---4-(methylsulfanyl)-2-oxobutanoate aminotransferase: 8062774.

Methionine biosynthesis, aspartate => homoserine => methionine (module M00017, complete in this genome):
1) L-Aspartate => 4-Phospho-L-aspartate. ATP + L-Aspartate <=> ADP + 4-Phospho-L-aspartate (R00480, EC 2.7.2.4). Catalysed by aspartate kinase: 8059392, 8060870, 8085838; bifunctional aspartokinase / homoserine dehydrogenase 1: 8062052.
2) 4-Phospho-L-aspartate => L-Aspartate 4-semialdehyde. L-Aspartate 4-semialdehyde + Orthophosphate + NADP+ <=> 4-Phospho-L-aspartate + NADPH + H+ (R02291, EC 1.2.1.11). Catalysed by aspartate-semialdehyde dehydrogenase: 8085911.
3) L-Aspartate 4-semialdehyde <=> L-Homoserine. L-Homoserine + NAD+ <=> L-Aspartate 4-semialdehyde + NADH + H+ (R01773, EC 1.1.1.3). Catalysed by homoserine dehydrogenase: 8071442; bifunctional aspartokinase / homoserine dehydrogenase 1: 8062052. Alternatively: L-Homoserine + NADP+ <=> L-Aspartate 4-semialdehyde + NADPH + H+ (R01775, EC 1.1.1.3). Catalysed by homoserine dehydrogenase: 8071442; bifunctional aspartokinase / homoserine dehydrogenase 1: 8062052.
4) L-Homoserine <=> O-Succinyl-L-homoserine. Reaction R01777. No gene is listed for this step.
5) O-Succinyl-L-homoserine => L-Cystathionine. Reaction R03260. No gene is listed for this step.
6) From the product of step 3: L-Homoserine => O-Phospho-L-homoserine. ATP + L-Homoserine <=> ADP + O-Phospho-L-homoserine (R01771, EC 2.7.1.39). Catalysed by homoserine kinase: 8056265.
7) O-Phospho-L-homoserine => L-Cystathionine. O-Phospho-L-homoserine + L-Cysteine <=> L-Cystathionine + Orthophosphate (R13363, EC 2.5.1.160). Catalysed by plant cystathionine gamma-synthase: 8059635, 8080479.
8) L-Cystathionine => L-Homocysteine. L-Cystathionine + H2O <=> L-Homocysteine + Ammonia + Pyruvate (R01286, EC 4.4.1.13). Catalysed by cysteine-S-conjugate beta-lyase: 8064048.
9) L-Homocysteine => L-Methionine. 5-Methyltetrahydropteroyltri-L-glutamate + L-Homocysteine <=> Tetrahydropteroyltri-L-glutamate + L-Methionine (R04405, EC 2.1.1.14). Catalysed by 5-methyltetrahydropteroyltriglutamate--homocysteine methyltransferase: 110429673, 110431907.

Ethylene biosynthesis, methionine => ethylene (module M00368, complete in this genome):
1) L-Methionine => S-Adenosyl-L-methionine. Reaction R00177 (110433826, 8060304, 8071284), as in step 1 of module M00034.
2) S-Adenosyl-L-methionine => 1-Aminocyclopropane-1-carboxylate. S-Adenosyl-L-methionine <=> 1-Aminocyclopropane-1-carboxylate + 5'-Methylthioadenosine (R00179, EC 4.4.1.14). Catalysed by 1-aminocyclopropane-1-carboxylate synthase: 8060541, 8084354; 1-aminocyclopropane-1-carboxylate synthase 1/2/6: 8057616.
3) 1-Aminocyclopropane-1-carboxylate => Ethylene. 1-Aminocyclopropane-1-carboxylate + Ascorbate + Oxygen <=> Ethylene + Cyanide ion + Dehydroascorbate + CO2 + 2 H2O (R07214, EC 1.14.17.4). Catalysed by aminocyclopropanecarboxylate oxidase: 8069498, 8072801, 8075978, 8078636, 8078948, 8079305, 8079762, 8081032.

Cysteine biosynthesis, serine => cysteine (module M00021, complete in this genome):
1) L-Serine <=> O-Acetyl-L-serine. L-Serine + Acetyl-CoA <=> O-Acetyl-L-serine + CoA (R00586, EC 2.3.1.30). Catalysed by serine O-acetyltransferase: 8059194, 8081887, 8085673, 8085903.
2) O-Acetyl-L-serine + Hydrogen sulfide => L-Cysteine. O-Acetyl-L-serine + Hydrogen sulfide <=> L-Cysteine + Acetate (R00897, EC 2.5.1.47). Catalysed by cysteine synthase: 110429691, 110430994, 110430995, 8056886, 8071318, 8072387, 8077588, 8085539; L-3-cyanoalanine synthase/ cysteine synthase: 8066013.

Methionine degradation (module M00035, partly present):
1) L-Methionine => S-Adenosyl-L-methionine. Reaction R00177 (110433826, 8060304, 8071284), as in step 1 of module M00034.
2) S-Adenosyl-L-methionine => S-Adenosyl-L-homocysteine. S-Adenosyl-L-methionine + DNA cytosine <=> S-Adenosyl-L-homocysteine + 5-Methylcytosine in DNA (R04858, EC 2.1.1.37). Catalysed by DNA (cytosine-5)-methyltransferase 1: 8055427, 8058269, 8060753, 8061163, 8063966; DNA (cytosine-5)-methyltransferase 3: 8069497.
3) S-Adenosyl-L-homocysteine => L-Homocysteine. S-Adenosyl-L-homocysteine + H2O <=> Adenosine + L-Homocysteine (R00192, EC 3.13.2.1). Catalysed by adenosylhomocysteinase: 110435716.
4) L-Serine + L-Homocysteine => L-Cystathionine. Reaction R01290. No gene is listed for this step.

Further reactions:
- L-Methionine => Methanethiol. L-Methionine + H2O <=> Methanethiol + Ammonia + 2-Oxobutanoate (R00654, EC 4.4.1.11). Catalysed by methionine-gamma-lyase: 8065691.
- L-Methionine => 4-Methylthio-2-oxobutanoic acid. L-Methionine + Indolepyruvate <=> 4-Methylthio-2-oxobutanoic acid + L-Tryptophan (R12055, EC 2.6.1.-). Catalysed by aromatic aminotransferase: 110433996.
- S-Adenosyl-L-methionine => Nicotianamine + 5'-Methylthioadenosine. 3 S-Adenosyl-L-methionine <=> 3 5'-Methylthioadenosine + Nicotianamine (R00075, EC 2.5.1.43). Catalysed by nicotianamine synthase: 110435426, 8057220, 8077509.
- 1,2-Dihydroxy-5-(methylthio)pent-1-en-3-one => 3-(Methylthio)propanoate. 1,2-Dihydroxy-5-(methylthio)pent-1-en-3-one + Oxygen <=> 3-(Methylthio)propanoate + Formate + CO (R07363, EC 1.13.11.53). Catalysed by 1,2-dihydroxy-3-keto-5-methylthiopentene dioxygenase: 110431801, 8059441, 8059853.
- L-Homocysteine => L-Methionine. S-Methyl-L-methionine + L-Homocysteine <=> 2 L-Methionine (R11063, EC 2.1.1.10). Catalysed by homocysteine S-methyltransferase: 8056874, 8070125, 8072141.
- 2-Oxobutanoate <=> (S)-2-Aminobutanoate. (S)-2-Aminobutanoate + 2-Oxoglutarate <=> 2-Oxobutanoate + L-Glutamate (R10991, EC 2.6.1.42). Catalysed by branched-chain amino acid aminotransferase: 110431692, 110431942, 110435962, 8064642.
- (S)-2-Aminobutanoate => gamma-L-Glutamyl-L-2-aminobutyrate. ATP + L-Glutamate + (S)-2-Aminobutanoate <=> ADP + Orthophosphate + gamma-L-Glutamyl-L-2-aminobutyrate (R10993, EC 6.3.2.2). Catalysed by glutamate---cysteine ligase: 8071269.
- gamma-L-Glutamyl-L-2-aminobutyrate => Ophthalmate. ATP + gamma-L-Glutamyl-L-2-aminobutyrate + Glycine <=> ADP + Orthophosphate + Ophthalmate (R10994, EC 6.3.2.3). Catalysed by glutathione synthase: 8064622, 8068348.
- 2-Oxobutanoate <=> (S)-2-Aminobutanoate. L-Alanine + 2-Oxobutanoate <=> Pyruvate + (S)-2-Aminobutanoate (R10992, EC 2.6.1.44). Catalysed by alanine-glyoxylate transaminase / (R)-3-amino-2-methylpropionate-pyruvate transaminase: 8059808, 8064129, 8082323.
- L-Cysteine <=> Pyruvate. L-Cysteine + H2O <=> Hydrogen sulfide + Pyruvate + Ammonia (R00782, EC 4.4.1.13, 4.4.1.28). Catalysed by cysteine-S-conjugate beta-lyase: 8064048; L-cysteine desulfhydrase: 110433861, 8078148.
- 3-Sulfino-L-alanine => 3-Sulfinylpyruvate. 3-Sulfino-L-alanine + 2-Oxoglutarate <=> 3-Sulfinylpyruvate + L-Glutamate (R02619, EC 2.6.1.1). Catalysed by aspartate aminotransferase, chloroplastic: 110434826; aspartate aminotransferase, cytoplasmic: 110433801; aspartate aminotransferase, mitochondrial: 110435098.
- Mercaptopyruvate => 3-Mercaptolactate. 3-Mercaptolactate + NAD+ <=> Mercaptopyruvate + NADH + H+ (R03104, EC 1.1.1.27). Catalysed by L-lactate dehydrogenase: 8085169, 8085170.
- Mercaptopyruvate => Pyruvate. Mercaptopyruvate + Thioredoxin <=> Hydrogen sulfide + Pyruvate + Thioredoxin disulfide (R03105, EC 2.8.1.2). Catalysed by thiosulfate/3-mercaptopyruvate sulfurtransferase: 8070128, 8074692.
- L-Cysteine <=> Mercaptopyruvate. L-Cysteine + 2-Oxoglutarate <=> Mercaptopyruvate + Glutamate (R00896, EC 2.6.1.1). Catalysed by aspartate aminotransferase, chloroplastic: 110434826; aspartate aminotransferase, cytoplasmic: 110433801; aspartate aminotransferase, mitochondrial: 110435098.
- L-Cysteate <=> 3-Sulfopyruvate. L-Cysteate + 2-Oxoglutarate <=> 3-Sulfopyruvate + L-Glutamate (R02433, EC 2.6.1.1). Catalysed by aspartate aminotransferase, chloroplastic: 110434826; aspartate aminotransferase, cytoplasmic: 110433801; aspartate aminotransferase, mitochondrial: 110435098.
- D-Cysteine => Pyruvate. D-Cysteine + H2O <=> Hydrogen sulfide + Ammonia + Pyruvate (R01874, EC 4.4.1.15). Catalysed by D-cysteine desulfhydrase: 8068057, 8075221.
- L-Cystine => Thiocysteine. L-Cystine + H2O <=> Pyruvate + Ammonia + Thiocysteine (R02408, EC 4.4.1.13). Catalysed by cysteine-S-conjugate beta-lyase: 8064048.
- O-Phospho-L-serine <=> 3-Phosphonooxypyruvate. O-Phospho-L-serine + 2-Oxoglutarate <=> 3-Phosphonooxypyruvate + L-Glutamate (R04173, EC 2.6.1.52). Catalysed by phosphoserine aminotransferase: 110431746.
- 3-Phosphonooxypyruvate <=> 3-Phospho-D-glycerate. 3-Phospho-D-glycerate + NAD+ <=> 3-Phosphonooxypyruvate + NADH + H+ (R01513, EC 1.1.1.95). Catalysed by D-3-phosphoglycerate dehydrogenase / 2-oxoglutarate reductase: 8069362, 8077869, 8079596.
- O-Phospho-L-serine => L-Cysteine. O-Phospho-L-serine + Hydrogen sulfide <=> L-Cysteine + Orthophosphate (R07274, EC 2.5.1.47). Catalysed by cysteine synthase: 110429691, 110430994, 110430995, 8056886, 8071318, 8072387, 8077588, 8085539.
- O-Acetyl-L-serine => S-Sulfo-L-cysteine. O-Acetyl-L-serine + Thiosulfate <=> S-Sulfo-L-cysteine + Acetate (R03132, EC 2.5.1.144). Catalysed by S-sulfo-L-cysteine synthase (O-acetyl-L-serine-dependent): 8085383.
- (2R)-3-Sulfolactate <=> 3-Sulfopyruvate. (2R)-3-Sulfolactate + NAD+ <=> 3-Sulfopyruvate + NADH + H+ (R07136, EC 1.1.1.37). Catalysed by malate dehydrogenase: 8055966, 8070482; malate dehydrogenase: 110430391, 110436944, 8054957, 8065238, 8079364, 8083786.

Modules complete in this genome:
- Cysteine biosynthesis, serine => cysteine (M00021)
- Ethylene biosynthesis, methionine => ethylene (M00368)
- Methionine salvage pathway (M00034)
- Methionine biosynthesis, aspartate => homoserine => methionine (M00017)
